Chloroalkane and chloroalkene degradation - Paraburkholderia sp. SOS3
KEGG pathway para00625
Organism: Paraburkholderia sp. SOS3 (Prokaryotes > Bacteria > Betaproteobacteria > Paraburkholderia)
Projected from a reference pathway through KEGG orthologs, so not all of it need apply to this organism.
Only part of this genome's gene assignments is listed here.
Class: Metabolism > Xenobiotics biodegradation and metabolism

Reactions
  1,2-Dichloroethane => 2-Chloroethanol. 1,2-Dichloroethane + H2O <=> 2-Chloroethanol + Hydrochloric acid (R05284, EC 3.8.1.5). Catalysed by haloalkane dehalogenase: BTO02_09990.
  Chloroacetaldehyde => Chloroacetic acid. Chloroacetaldehyde + NAD+ + H2O <=> Chloroacetic acid + NADH + H+ (R05286, EC 1.2.1.3). Catalysed by aldehyde dehydrogenase (NAD+): BTO02_05855, BTO02_06860, BTO02_07740, BTO02_07880, BTO02_10215, BTO02_10260, BTO02_10455, BTO02_17310, BTO02_21265, BTO02_27055, BTO02_32265.
  Chloroacetic acid => Glycolate. Chloroacetic acid + H2O <=> Glycolate + Hydrochloric acid (R05287, EC 3.8.1.2, 3.8.1.3). Catalysed by 2-haloacid dehalogenase: BTO02_05620, BTO02_10220, BTO02_25815, BTO02_30520; haloacetate dehalogenase: BTO02_01920, BTO02_04335, BTO02_26125.
  trans-1,3-Dichloropropene => trans-3-Chloro-2-propene-1-ol. trans-1,3-Dichloropropene + H2O <=> trans-3-Chloro-2-propene-1-ol + Hydrochloric acid (R05367, EC 3.8.1.5). Catalysed by haloalkane dehalogenase: BTO02_09990.
  trans-3-Chloro-2-propene-1-ol => trans-3-Chloroallyl aldehyde. trans-3-Chloro-2-propene-1-ol + NAD+ <=> trans-3-Chloroallyl aldehyde + NADH + H+ (R05233, EC 1.1.1.1). Catalysed by S-(hydroxymethyl)glutathione dehydrogenase / alcohol dehydrogenase: BTO02_03615; alcohol dehydrogenase, propanol-preferring: BTO02_06045, BTO02_21470.
  trans-3-Chloroallyl aldehyde => trans-3-Chloroacrylic acid. trans-3-Chloroallyl aldehyde + H2O <=> trans-3-Chloroacrylic acid + 2 H+ (R05237, EC 1.2.1.3). Catalysed by aldehyde dehydrogenase (NAD+): BTO02_05855, BTO02_06860, BTO02_07740, BTO02_07880, BTO02_10215, BTO02_10260, BTO02_10455, BTO02_17310, BTO02_21265, BTO02_27055, BTO02_32265.
  cis-1,3-Dichloropropene => cis-3-Chloro-2-propene-1-ol. cis-1,3-Dichloropropene + H2O <=> cis-3-Chloro-2-propene-1-ol + Hydrochloric acid (R05368, EC 3.8.1.5). Catalysed by haloalkane dehalogenase: BTO02_09990.
  cis-3-Chloro-2-propene-1-ol => cis-3-Chloroallyl aldehyde. cis-3-Chloro-2-propene-1-ol + NAD+ <=> cis-3-Chloroallyl aldehyde + NADH + H+ (R05234, EC 1.1.1.1). Catalysed by S-(hydroxymethyl)glutathione dehydrogenase / alcohol dehydrogenase: BTO02_03615; alcohol dehydrogenase, propanol-preferring: BTO02_06045, BTO02_21470.
  cis-3-Chloroallyl aldehyde => cis-3-Chloroacrylic acid. cis-3-Chloroallyl aldehyde + H2O <=> cis-3-Chloroacrylic acid + 2 H+ (R05238, EC 1.2.1.3). Catalysed by aldehyde dehydrogenase (NAD+): BTO02_05855, BTO02_06860, BTO02_07740, BTO02_07880, BTO02_10215, BTO02_10260, BTO02_10455, BTO02_17310, BTO02_21265, BTO02_27055, BTO02_32265.
